A KEGG organism pathway
Organism: Rhinopithecus roxellana (golden snub-nosed monkey) (Eukaryotes > Animals > Mammals > Primates)
The steps and any description are KEGG's general ones. This genome's genes are matched to them by orthology.

[Interactions and regulation (reference wiring, genes placed by orthology)]
* Acetylcholine activates CHRM3.
* CHRM3 activates GNAQ.
* GNAQ activates PLCB4 group (PLCB4, PLCB2, PLCB1, PLCB3).
* PLCB4 group activates D-myo-Inositol 1,4,5-trisphosphate.
* D-myo-Inositol 1,4,5-trisphosphate activates ITPR1/ITPR2/ITPR3.
* Diacylglycerol activates PLCB4 group and PRKCA/PRKCB/PRKCG.
* PRKCA/PRKCB/PRKCG activates EZR by phosphorylation.
* EZR binds ACTG1 group (ACTG1, ACTB, 104657250 [ACTB_G1], 104659174 [ACTB_G1], 104672769 [ACTB_G1], 104681871 [ACTB_G1]).
* GAST activates CCKBR.
* CCKBR activates GNAQ.
* Calcium cation activates CALML6 group (CALML6, CALML4, CALM2, CALML5, CALML3, CALM1, CALM3, 104656871 [CALM], 104662055 [CALM], 104674211 [CALM], 104680741 [CALM]).
* CALML6 group activates CAMK2G group (CAMK2G, CAMK2A, CAMK2B, CAMK2D) and MYLK2 group (MYLK2, MYLK, MYLK3, MYLK4).
* SST activates SSTR2.
* SSTR2 activates GNAI3/GNAI2/GNAI1.
* GNAI3/GNAI2/GNAI1 inhibits ADCY1 group (ADCY1, ADCY2, ADCY3, ADCY4, ADCY5, ADCY6, ADCY7, ADCY8, ADCY9).
* ADCY1 group activates 3',5'-Cyclic AMP.
* 3',5'-Cyclic AMP activates PRKACG/PRKACB/104661051 [PKA].
* 3',5'-Cyclic AMP indirectly activates KCNE2/KCNQ1 and KCNJ1 group (KCNJ1, KCNJ2, KCNJ10, KCNJ15, KCNJ16).
* PRKACG/PRKACB/104661051 [PKA] activates EZR by phosphorylation.
* Histamine activates HRH2.
* HRH2 activates GNAS/104663799 [GNAS].
* GNAS/104663799 [GNAS] activates ADCY1 group.

[Genes]
* MYLK2 (104653717): myosin light chain kinase 2, skeletal/cardiac muscle [K00907; EC 2.7.11.18]
* MYLK (104655407): myosin light chain kinase, smooth muscle isoform X1 [K00907; EC 2.7.11.18]
* MYLK3 (104655430): myosin light chain kinase 3 isoform X1 [K00907; EC 2.7.11.18]
* MYLK4 (104661238): myosin light chain kinase family member 4 [K00907; EC 2.7.11.18]
* ATP1A3 (104658863): sodium/potassium-transporting ATPase subunit alpha-3 [K01539; EC 7.2.2.13]
* ATP1A4 (104660405): sodium/potassium-transporting ATPase subunit alpha-4 [K01539; EC 7.2.2.13]
* ATP1A2 (104660406): sodium/potassium-transporting ATPase subunit alpha-2 [K01539; EC 7.2.2.13]
* ATP1A1 (104665933): sodium/potassium-transporting ATPase subunit alpha-1 [K01539; EC 7.2.2.13]
* ATP1B2 (104661660): sodium/potassium-transporting ATPase subunit beta-2 [K01540]
* ATP1B4 (104663105): protein ATP1B4 [K01540]
* ATP1B1 (104668956): sodium/potassium-transporting ATPase subunit beta-1 [K01540]
* ATP1B3 (104674060): sodium/potassium-transporting ATPase subunit beta-3 isoform X1 [K01540]
* ATP4A (104667094): potassium-transporting ATPase alpha chain 1 [K01542; EC 7.2.2.19]
* ATP4B (104671368): potassium-transporting ATPase subunit beta [K01543; EC 7.2.2.19]
* CALML6 (104653554): calmodulin-like protein 6 isoform X2 [K02183]
* 104656871: calmodulin-like [K02183]
* 104662055: calmodulin [K02183]
* CALML4 (104662590): LOW QUALITY PROTEIN: calmodulin-like protein 4 [K02183]
* CALM2 (104663170): calmodulin-2 [K02183]
* CALML5 (104664834): calmodulin-like protein 5 [K02183]
* CALML3 (104664835): calmodulin-like protein 3 [K02183]
* CALM1 (104670544): calmodulin-1 [K02183]
* CALM3 (104673406): calmodulin-3 [K02183]
* 104674211: calmodulin-alpha-like [K02183]
* 104680741: calmodulin-alpha-like [K02183]
* PRKCA (104675428): protein kinase C alpha type isoform X1 [K02677; EC 2.7.11.13]
* CHRM3 (104679194): muscarinic acetylcholine receptor M3 [K04131]
* HRH2 (104681927): histamine H2 receptor isoform X1 [K04150]
* CCKBR (104678289): gastrin/cholecystokinin type B receptor [K04195]
* SSTR2 (104660033): somatostatin receptor type 2 [K04218]
* 104661051: LOW QUALITY PROTEIN: cAMP-dependent protein kinase catalytic subunit alpha [K04345; EC 2.7.11.11]
* PRKACG (104662061): cAMP-dependent protein kinase catalytic subunit gamma isoform X1 [K04345; EC 2.7.11.11]
* PRKACB (104677489): cAMP-dependent protein kinase catalytic subunit beta isoform X1 [K04345; EC 2.7.11.11]
* CAMK2G (104669984): calcium/calmodulin-dependent protein kinase type II subunit gamma isoform X1 [K04515; EC 2.7.11.17]
* CAMK2A (104670410): calcium/calmodulin-dependent protein kinase type II subunit alpha isoform X1 [K04515; EC 2.7.11.17]
* CAMK2B (104671146): calcium/calmodulin-dependent protein kinase type II subunit beta isoform X1 [K04515; EC 2.7.11.17]
* CAMK2D (104676623): calcium/calmodulin-dependent protein kinase type II subunit delta isoform X1 [K04515; EC 2.7.11.17]
* GNAI3 (104655987): guanine nucleotide-binding protein G(i) subunit alpha [K04630]
* GNAI2 (104667102): guanine nucleotide-binding protein G(i) subunit alpha-2 isoform X1 [K04630]
* GNAI1 (104673307): guanine nucleotide-binding protein G(i) subunit alpha-1 [K04630]
* GNAS (104663797): guanine nucleotide-binding protein G(s) subunit alpha isoforms XLas isoform X1 [K04632]
* 104663799: neuroendocrine secretory protein 55 [K04632]
* GNAQ (104663314): guanine nucleotide-binding protein G(q) subunit alpha [K04634]
* KCNE2 (104658763): potassium voltage-gated channel subfamily E member 2 [K04896]
* KCNK2 (104657055): potassium channel subfamily K member 2 isoform X1 [K04913]
* KCNK10 (104678549): potassium channel subfamily K member 10 isoform X1 [K04920]
* KCNQ1 (104677109): potassium voltage-gated channel subfamily KQT member 1 isoform X1 [K04926]
* ITPR1 (104664252): inositol 1,4,5-trisphosphate receptor type 1 isoform X1 [K04958]
* ITPR2 (104675331): inositol 1,4,5-trisphosphate receptor type 2 [K04959]
* ITPR3 (104658948): inositol 1,4,5-trisphosphate receptor type 3 [K04960]
* KCNJ1 (104653968): ATP-sensitive inward rectifier potassium channel 1 isoform X1 [K04995]
* KCNJ2 (104654043): inward rectifier potassium channel 2 [K04996]
* KCNJ10 (104660409): ATP-sensitive inward rectifier potassium channel 10 [K05003]
* KCNJ15 (104666609): ATP-sensitive inward rectifier potassium channel 15 [K05008]
* KCNJ16 (104654041): inward rectifier potassium channel 16 [K05009]
* CFTR (104682625): cystic fibrosis transmembrane conductance regulator isoform X1 [K05031; EC 5.6.1.6]
* SST (104653552): somatostatin [K05237]
* ACTG1 (104654953): actin, cytoplasmic 2 [K05692]
* 104657250: actin, cytoplasmic 1-like [K05692]
* 104659174: actin, cytoplasmic 1 [K05692]
* ACTB (104665228): actin, cytoplasmic 1 [K05692]
* 104672769: actin, cytoplasmic 1 [K05692]
* 104681871: actin, cytoplasmic 2-like [K05692]
* SLC9A1 (104675732): sodium/hydrogen exchanger 1 isoform X1 [K05742]
* PLCB4 (104655777): 1-phosphatidylinositol 4,5-bisphosphate phosphodiesterase beta-4 isoform X1 [K05858; EC 3.1.4.11]
* PLCB2 (104659669): 1-phosphatidylinositol 4,5-bisphosphate phosphodiesterase beta-2 isoform X1 [K05858; EC 3.1.4.11]
* PLCB1 (104668296): 1-phosphatidylinositol 4,5-bisphosphate phosphodiesterase beta-1 isoform X1 [K05858; EC 3.1.4.11]
* PLCB3 (104673127): 1-phosphatidylinositol 4,5-bisphosphate phosphodiesterase beta-3 [K05858; EC 3.1.4.11]
* EZR (104676652): ezrin isoform X2 [K08007]
* ADCY1 (104671165): adenylate cyclase type 1 isoform X1 [K08041; EC 4.6.1.1]
* ADCY2 (104674083): adenylate cyclase type 2 isoform X1 [K08042; EC 4.6.1.1]
* ADCY3 (104658457): adenylate cyclase type 3 isoform X1 [K08043; EC 4.6.1.1]
* ADCY4 (104662674): adenylate cyclase type 4 isoform X1 [K08044; EC 4.6.1.1]
* ADCY5 (104668142): adenylate cyclase type 5 [K08045; EC 4.6.1.1]
* ADCY6 (104654871): adenylate cyclase type 6 [K08046; EC 4.6.1.1]
* ADCY7 (104672569): adenylate cyclase type 7 isoform X1 [K08047; EC 4.6.1.1]
* ADCY8 (104675683): adenylate cyclase type 8 isoform X1 [K08048; EC 4.6.1.1]
* ADCY9 (104672288): adenylate cyclase type 9 isoform X1 [K08049; EC 4.6.1.1]
* GAST (104680562): gastrin [K13768]
* SLC4A2 (104675399): anion exchange protein 2 isoform X1 [K13855]
* SLC9A4 (104656855): solute carrier family 9 (sodium/hydrogen exchanger), member 4 [K13961]
* SLC26A7 (104663246): solute carrier family 26 (anion exchange transporter), member 7 [K13962]
* CA2 (104676872): carbonic anhydrase 2 [K18245; EC 4.2.1.1]
* PRKCB (104665907): protein kinase C beta type isoform X1 [K19662; EC 2.7.11.13]
* PRKCG (104676027): protein kinase C gamma type isoform X1 [K19663; EC 2.7.11.13]

The pathway described above: Gastric acid secretion - Rhinopithecus roxellana (golden snub-nosed monkey)
KEGG pathway rro04971
Class: Organismal Systems > Digestive system
